Organism: Aeromicrobium camelliae. Proteins placed by automatic annotation (unreviewed entries).

Member: pyridoxal 5'-phosphate synthase (glutamine hydrolyzing) (EC 4.3.3.6). Genes: pdxS (EHW97_09755, A0A3N6X180)
  aldehydo-D-ribose 5-phosphate + D-glyceraldehyde 3-phosphate + L-glutamine = pyridoxal 5'-phosphate + L-glutamate + phosphate + 3 H2O + H(+) [RHEA:31507]
Member: pyridoxal 5'-phosphate synthase (glutamine hydrolyzing) (EC 4.3.3.6); glutaminase (EC 3.5.1.2). Genes: pdxT (EHW97_09760, A0A3N6WJA4)
  aldehydo-D-ribose 5-phosphate + D-glyceraldehyde 3-phosphate + L-glutamine = pyridoxal 5'-phosphate + L-glutamate + phosphate + 3 H2O + H(+) [RHEA:31507]
  L-glutamine + H2O = L-glutamate + NH4(+) [RHEA:15889]

Pathway: pyridoxal 5'-phosphate biosynthesis (cofactor biosynthesis) in Aeromicrobium camelliae.
